Protein lipoylation via endogenous pathway in Streptomyces vietnamensis

Class: Protein modification. Proteins placed by automatic annotation (unreviewed entries).

Sub-pathway: protein N(6)-(lipoyl)lysine from octanoyl-[acyl-carrier-protein]
Step 1 of 2: lipoyl(octanoyl) transferase (EC 2.3.1.181). Genes: lipB (SVTN_10675, A0A0B5IMQ1)
  octanoyl-[ACP] + L-lysyl-[protein] = N(6)-octanoyl-L-lysyl-[protein] + holo-[ACP] + H(+) [RHEA:17665]
Step 2 of 2: lipoyl synthase (EC 2.8.1.8). Genes: lipA (SVTN_10680, A0A0B5HRY0)
  [[Fe-S] cluster scaffold protein carrying a second [4Fe-4S](2+) cluster] + N(6)-octanoyl-L-lysyl-[protein] + 2 oxidized [2Fe-2S]-[ferredoxin] + 2 S-adenosyl-L-methionine + 4 H(+) = [[Fe-S] cluster scaffold protein] + N(6)-[(R)-dihydrolipoyl]-L-lysyl-[protein] + 4 Fe(3+) + 2 hydrogen sulfide + 2 5'-deoxyadenosine + 2 L-methionine + 2 reduced [2Fe-2S]-[ferredoxin] [RHEA:16585]
